Pathway: Biosynthesis of vancomycin group antibiotics - Nocardiopsis changdeensis
KEGG pathway ncg01055
Organism: Nocardiopsis changdeensis (Prokaryotes > Bacteria > Actinomycetota > Nocardiopsis)
Derived from the reference map by orthology, which does not show that the pathway is active here.
Only part of this genome's gene assignments is listed here.
Class: Metabolism > Metabolism of terpenoids and polyketides

[Reactions]
* dTDP-glucose => dTDP-4-oxo-6-deoxy-D-glucose. dTDP-glucose <=> dTDP-4-oxo-6-deoxy-D-glucose + H2O (R06513, EC 4.2.1.46). Catalysed by dTDP-glucose 4,6-dehydratase: rfbB (KGD84_13440), KGD84_17745.
* dTDP-4-oxo-6-deoxy-D-glucose => dTDP-3,4-dioxo-2,6-dideoxy-D-glucose. dTDP-4-oxo-6-deoxy-D-glucose <=> dTDP-3,4-dioxo-2,6-dideoxy-D-glucose + H2O (R05518, EC 4.2.1.159). Catalysed by dTDP-4-dehydro-6-deoxy-alpha-D-glucopyranose 2,3-dehydratase: KGD84_13375.
* dTDP-3,4-dioxo-2,6-dideoxy-D-glucose => dTDP-3-amino-2,3,6-trideoxy-4-keto-D-glucose. dTDP-3,4-dioxo-2,6-dideoxy-D-glucose + L-Glutamate <=> dTDP-3-amino-2,3,6-trideoxy-4-keto-D-glucose + 2-Oxoglutarate (R06631, EC 2.6.1.-). Catalysed by dTDP-3-amino-2,3,6-trideoxy-4-keto-D-glucose/dTDP-3-amino-3,4,6-trideoxy-alpha-D-glucose/dTDP-2,6-dideoxy-D-kanosamine transaminase: KGD84_13445.
